Pathway: Other glycan degradation - Caballeronia cordobensis
KEGG pathway bue00511
Organism: Caballeronia cordobensis (Prokaryotes > Bacteria > Betaproteobacteria > Caballeronia)
Genes are placed on KEGG's reference pathway by orthology. The organism may not use every step.
Class: Metabolism > Glycan biosynthesis and metabolism

Genes:
* BRPE67_ACDS12680: chitinase [K12373; EC 3.2.1.52]
* BRPE67_DCDS05800: glycoside hydrolase family 2 immunoglobulin domain protein beta-sandwich [K01192; EC 3.2.1.25]
